L-phenylalanine biosynthesis in Cesiribacter andamanensis AMV16

Class: Amino-acid biosynthesis. Proteins placed by automatic annotation (unreviewed entries).

Sub-pathway: phenylpyruvate from prephenate
Step 1 of 1: prephenate dehydratase (EC 4.2.1.51); chorismate mutase (EC 5.4.99.5). Genes: pheA (ADICEAN_03554, M7N294)
  prephenate + H(+) = 3-phenylpyruvate + CO2 + H2O [RHEA:21648]
  chorismate = prephenate [RHEA:13897]
